Protein biosynthesis > ribosome biogenesis > small ribosomal subunit (SSU) > SSU processome > pre-40S ribosomal subunit nuclear assembly > UtpB module > assembly factor (UTP12)
Trochodendron aralioides, MapMan bin assignment (PLAZA 5.0)

Identifier: 17.1.3.2.1.3.3
Parent bin: Protein biosynthesis > ribosome biogenesis > small ribosomal subunit (SSU) > SSU processome > pre-40S ribosomal subunit nuclear assembly > UtpB module

Genes assigned to this bin (1):
- TAR369G0309
